# Phenylalanine, tyrosine and tryptophan biosynthesis - Pollicipes pollicipes (gooseneck barnacle)
KEGG pathway ppoi00400
Organism: Pollicipes pollicipes (gooseneck barnacle) (Eukaryotes > Animals > other Arthropods > Crustaceans)
Genes are placed on KEGG's reference pathway by orthology. The organism may not use every step.
Class: Metabolism > Amino acid metabolism

[Reactions]
Phenylpyruvate <=> L-Phenylalanine. L-Phenylalanine + 2-Oxoglutarate <=> Phenylpyruvate + L-Glutamate (R00694, EC 2.6.1.1, 2.6.1.5). Catalysed by tyrosine aminotransferase: Tat (119106252); aspartate aminotransferase, cytoplasmic: 119089504, 119089506; aspartate aminotransferase, mitochondrial: 119093709.
3-(4-Hydroxyphenyl)pyruvate <=> L-Tyrosine. L-Tyrosine + 2-Oxoglutarate <=> 3-(4-Hydroxyphenyl)pyruvate + L-Glutamate (R00734, EC 2.6.1.1, 2.6.1.5). Catalysed by tyrosine aminotransferase: Tat; aspartate aminotransferase, cytoplasmic: 119089504, 119089506; aspartate aminotransferase, mitochondrial: 119093709.
L-Phenylalanine => L-Tyrosine. Tetrahydrobiopterin + L-Phenylalanine + Oxygen <=> Dihydrobiopterin + L-Tyrosine + H2O (R01795, EC 1.14.16.1). Catalysed by phenylalanine-4-hydroxylase: 119106973, 119106983.
